L-homocysteine biosynthesis in Desulfoluna spongiiphila

Class: Amino-acid biosynthesis. Proteins placed by automatic annotation (unreviewed entries).

Sub-pathway: L-homocysteine from S-adenosyl-L-homocysteine
Step 1 of 1: adenosylhomocysteinase (EC 3.13.2.1). Genes: ahcY (SAMN05216233_11780, A0A1G5I5N1)
  S-adenosyl-L-homocysteine + H2O = L-homocysteine + adenosine [RHEA:21708]
